Organism: Lactuca sativa
Source: LettuceCyc enzyme list, placed on PMN pathways by enzyme name (computationally predicted pathway/genome database)

Reactions in order:
1. 2 (2E,6E)-farnesyl diphosphate + NAD(P)H + H+ <=> squalene + 2 diphosphate + NAD(P)+ (EC 2.5.1.21)
   enzyme: squalene synthase, encoded by LSAT_1_V5_GN_8_128660, LSAT_1_V5_GN_4_67020, LSAT_1_V5_GN_2_107100
2. squalene + dioxygen + a reduced [NADPH-hemoprotein reductase] => (3S)-2,3-epoxy-2,3-dihydrosqualene + H2O + an oxidized [NADPH-hemoprotein reductase] (EC 1.14.14.17)
   enzyme: squalene,NADPH:oxygen oxidoreductase (2,3-epoxidizing), encoded by LSAT_1_V5_GN_5_110501, LSAT_1_V5_GN_7_84200, LSAT_1_V5_GN_6_108381, LSAT_1_V5_GN_2_80100
3. (3S)-2,3-epoxy-2,3-dihydrosqualene => cycloartenol (EC 5.4.99.8)
   enzyme: cycloartenol synthase, encoded by LSAT_1_V5_GN_4_134000, LSAT_1_V5_GN_5_80860, LSAT_1_V5_GN_5_149840, LSAT_1_V5_GN_0_3241
4. cycloartenol + 2 ferrocytochrome b5 + dioxygen + 2 H+ => 4α-hydroxymethyl,4β,14α-dimethyl-9β,19-cyclo-5α-cholest-24-en-3β-ol + 2 ferricytochrome b5 + H2O (EC 1.14.13)
   no enzyme is linked to this step in the database
5. 4α-hydroxymethyl,4β,14α-dimethyl-9β,19-cyclo-5α-cholest-24-en-3β-ol + 2 ferrocytochrome b5 + dioxygen + 2 H+ => 4α-formyl,4β,14α-dimethyl-9β,19-cyclo-5α-cholest-24-en-3β-ol + 2 ferricytochrome b5 + 2 H2O (EC 1.14.13)
   no enzyme is linked to this step in the database
6. 4α-formyl,4β,14α-dimethyl-9β,19-cyclo-5α-cholest-24-en-3β-ol + 2 ferrocytochrome b5 + dioxygen + H+ => 4α-carboxy,4β,14α-dimethyl-9β,19-cyclo-5α-cholest-24-en-3β-ol + 2 ferricytochrome b5 + H2O (EC 1.14.13)
   no enzyme is linked to this step in the database
7. 4α-carboxy,4β,14α-dimethyl-9β,19-cyclo-5α-cholest-24-en-3β-ol + NAD+ => 4α,14α-dimethyl-9β,19-cyclo-5α-cholest-24-en-3-one + NADH + CO2 (EC 1.1.1)
   no enzyme is linked to this step in the database
8. 2 H+ + 2 NADPH + 4α,14α-dimethyl-9β,19-cyclo-5α-cholest-24-en-3-one => 2 NADP+ + 2 4α,14α-dimethyl-9β,19-cyclo-5α-cholest-24-en-3β-ol (EC 1.1.1)
   no enzyme is linked to this step in the database
9. 4α,14α-dimethyl-9β,19-cyclo-5α-cholest-24-en-3β-ol => 4α,14α-dimethyl-5α-cholesta-8,24-dien-3β-ol (EC 5.5.1)
   no enzyme is linked to this step in the database
10. 4α,14α-dimethyl-5α-cholesta-8,24-dien-3β-ol + 3 dioxygen + 3 reduced [NADPH-hemoprotein reductase] => 4α-methyl-5α-cholesta-8,14,24-trien-3β-ol + formate + 4 H2O + 3 oxidized [NADPH-hemoprotein reductase] + H+ (EC 1.14.14.154)
   no enzyme is linked to this step in the database
11. 4α-methyl-5α-cholesta-8,14,24-trien-3β-ol + NADPH + H+ => 4α-methyl-zymosterol + NADP+ (EC 1.3.1)
   no enzyme is linked to this step in the database
12. 4α-methyl-zymosterol <=> 4α-methyl-5α-cholesta-7,24-dien-3β-ol (EC 5.3.3.5)
   no enzyme is linked to this step in the database
13. 4α-methyl-5α-cholesta-7,24-dien-3β-ol + dioxygen + 2 ferrocytochrome b5 + 2 H+ => 4α-hydroxymethyl-5α-cholesta-7,24-dien-3β-ol + 2 ferricytochrome b5 + H2O (EC 1.14.13)
   no enzyme is linked to this step in the database
14. 4α-hydroxymethyl-5α-cholesta-7,24-dien-3β-ol + dioxygen + 2 ferrocytochrome b5 + 2 H+ => 4α-formyl-5α-cholesta-7,24-dien-3β-ol + 2 ferricytochrome b5 + 2 H2O (EC 1.14.13)
   no enzyme is linked to this step in the database
15. 4α-formyl-5α-cholesta-7,24-dien-3β-ol + dioxygen + 2 ferrocytochrome b5 + H+ => 4α-carboxy-5α-cholesta-7,24-dien-3β-ol + 2 ferricytochrome b5 + H2O (EC 1.14.13)
   no enzyme is linked to this step in the database
16. 4α-carboxy-5α-cholesta-7,24-dien-3β-ol + NAD+ => 5α-cholesta-7,24-dien-3-one + NADH + CO2 (EC 1.1.1.eh)
   no enzyme is linked to this step in the database
17. 2 H+ + 2 NADPH + 5α-cholesta-7,24-dien-3-one => 2 NADP+ + 2 5α-cholesta-7,24-dien-3β-ol (EC 1.1.1)
   no enzyme is linked to this step in the database
18. 5α-cholesta-7,24-dien-3β-ol + 2 ferrocytochrome b5 + dioxygen + 2 H+ => 7-dehydrodesmosterol + 2 ferricytochrome b5 + 2 H2O (EC 1.14.19.20)
   no enzyme is linked to this step in the database
19. 7-dehydrodesmosterol + NADPH + H+ => desmosterol + NADP+ (EC 1.3.1.21)
   no enzyme is linked to this step in the database
20. desmosterol + NADPH + H+ => cholesterol + NADP+ (EC 1.3.1.72)
   no enzyme is linked to this step in the database

Genes (11): LSAT_1_V5_GN_8_128660, LSAT_1_V5_GN_4_67020, LSAT_1_V5_GN_2_107100, LSAT_1_V5_GN_5_110501, LSAT_1_V5_GN_7_84200, LSAT_1_V5_GN_6_108381, LSAT_1_V5_GN_2_80100, LSAT_1_V5_GN_4_134000, LSAT_1_V5_GN_5_80860, LSAT_1_V5_GN_5_149840, LSAT_1_V5_GN_0_3241

The pathway described above is: plant sterol biosynthesis II

Identifier: PWY-6663
Synonyms: cholesterol biosynthesis IV (plants)
Pathway class: Triterpenoid Biosynthesis; Sterol Biosynthesis
Sub-pathways: epoxysqualene biosynthesis
Linked pathways: (2E,6E)-farnesyl diphosphate -> trans, trans-farnesyl diphosphate biosynthesis
Evidence in the reference record: computational

Summary (from the reference record of this pathway):
General Background Sterols are isoprenoid-derived molecules that have essential functions in eukaryotes in general, and in higher plants in particular. In vertebrates cholesterol is by far the major sterol, whereas a mixture of various sterols is present in higher plants: sitosterol (usually predominant), stigmasterol, campesterol, isofucosterol, brassicasterol and cholesterol. Sterols are present in three forms: free sterols (the major form with a free 3β-hydroxyl), steryl esters and steryl glucosides. Free sterols are integral components of the membrane lipid bilayer and thus interact with some molecular species of phosphoglycero(sphingo) lipids. The extent of this interaction plays a functional role in the regulation of membrane fluidity and permeability. Sterols have also been shown to play important roles in embryonic development of vertebrates and the formation of membrane microdomains (rafts), which may constitute signaling centers for multiple pathways [PMID 11278759]. Finally, sterols are precursors of compounds with a high physiological activity such as brassinosteroids, an important class of plant hormones involved in growth and development [PMID 8602526], ecdysteroids in invertebrates [PMID 7791536] and plants, and antheridiol and oogoniols, sexual pheromones of aquatic fungi belonging to the saprolegniale class [PMID 1913877]. In plants: There is evidence that cholesterol is made in small amounts in Arabidopsis [PMID 12215500, 11319028] and pea [PMID 10198111] under normal conditions, though it may be present at higher levels in some members of the Solanaceae family [PMID 15377227, 12692338], such as potato [PMID 12692338]. In Arabidopsis this level rises when upstream enzymatic activities are disrupted [PMID 12215500, 11319028, 15078327, 12100483]. While our knowledge of the major sterol biosynthesis pathway in plants (see plant sterol biosynthesis I) has benefitted greatly from the study of Arabidopsis thaliana and the accumulated intermediates that form when key biosynthetic enzymes are inactivated through mutation, this research has not fully clarified the path of cholesterol biosynthesis in this species. Similar questions remain about the biosynthesis of cholesterol in other plant species. For example, alternative pathways that utilize lanosterol may exist [PMID 19139393]. However, the steps depicted in this pathway involve the same sequence of enzymatic modifications described in plant sterol biosynthesis I and may involve many of the same enzymes.
